Organism: Capsicum annuum
Source: MapMan bin assignment (PLAZA 5.0)

Genes assigned to this bin (1):
- CAN.G1609.5

MapMan bin: RNA processing > pre-mRNA splicing > spliceosome-associated non-snRNP MOS4-associated complex (MAC) > core components > component CDC5/MAC1
Identifier: 16.2.5.1.2
Parent bin: RNA processing > pre-mRNA splicing > spliceosome-associated non-snRNP MOS4-associated complex (MAC) > core components
